# Glutathione metabolism - Acaryochloris sp. 'Moss Beach'
KEGG pathway acam00480
Organism: Acaryochloris sp. 'Moss Beach' (Prokaryotes > Bacteria > Cyanobacteriota > Acaryochloris)
Projected from a reference pathway through KEGG orthologs, so not all of it need apply to this organism.
Class: Metabolism > Metabolism of other amino acids

## Reactions
  gamma-L-Glutamyl-L-cysteine => Glutathione. ATP + gamma-L-Glutamyl-L-cysteine + Glycine <=> ADP + Orthophosphate + Glutathione (R00497, EC 6.3.2.3). Catalysed by glutathione synthase: gshB (HRE53_23580), HRE53_25195.
  5-Oxoproline => L-Glutamate. ATP + 5-Oxoproline + 2 H2O <=> ADP + Orthophosphate + L-Glutamate (R00251, EC 3.5.2.9). Catalysed by 5-oxoprolinase (ATP-hydrolysing): HRE53_15190.
  NADPH + Glutathione disulfide => NADP+ + Glutathione. 2 Glutathione + NADP+ <=> Glutathione disulfide + NADPH + H+ (R00115, EC 1.8.1.7). Catalysed by glutathione reductase (NADPH): gor (HRE53_15075).
  Glutathione => Cys-Gly + L-Glutamate. Glutathione + H2O <=> Cys-Gly + L-Glutamate (R00494, EC 3.4.19.13). Catalysed by gamma-glutamyltranspeptidase / glutathione hydrolase: ggt (HRE53_24965).
  Cys-Gly => Glycine + L-Cysteine. Cys-Gly + H2O <=> L-Cysteine + Glycine (R00899, EC 3.4.11.1, 3.4.11.2). Catalysed by leucyl aminopeptidase: HRE53_11980; aminopeptidase N: HRE53_15765.
  Glutathione + L-Amino acid => (5-L-Glutamyl)-L-amino acid + Cys-Gly. Glutathione + L-Amino acid <=> Cys-Gly + (5-L-Glutamyl)-L-amino acid (R01262, EC 2.3.2.2). Catalysed by gamma-glutamyltranspeptidase / glutathione hydrolase: ggt.
  RX + Glutathione => R-S-Glutathione. RX + Glutathione <=> Halide + R-S-Glutathione (R03522, EC 2.5.1.18). Catalysed by glutathione S-transferase: HRE53_16720, HRE53_02180, HRE53_02550, HRE53_03115.
  R-S-Glutathione => R-S-Cysteinylglycine + L-Glutamate. R-S-Glutathione + H2O <=> R-S-Cysteinylglycine + L-Glutamate (R03916, EC 2.3.2.2). Catalysed by gamma-glutamyltranspeptidase / glutathione hydrolase: ggt.
  R-S-Cysteinylglycine => S-Substituted L-cysteine + Glycine. R-S-Cysteinylglycine + H2O <=> S-Substituted L-cysteine + Glycine (R04951, EC 3.4.11.1, 3.4.11.2). Catalysed by leucyl aminopeptidase: HRE53_11980; aminopeptidase N: HRE53_15765.
  NADP+ => NADPH. Isocitrate + NADP+ <=> 2-Oxoglutarate + CO2 + NADPH + H+ (R00267, EC 1.1.1.42). Catalysed by isocitrate dehydrogenase: HRE53_24580.
  NADP+ => NADPH. 6-Phospho-D-gluconate + NADP+ <=> D-Ribulose 5-phosphate + CO2 + NADPH + H+ (R01528, EC 1.1.1.44). Catalysed by 6-phosphogluconate dehydrogenase: gndA (HRE53_08210), gnd (HRE53_25625).
  NADP+ => NADPH. beta-D-Glucose 6-phosphate + NADP+ <=> D-Glucono-1,5-lactone 6-phosphate + NADPH + H+ (R02736, EC 1.1.1.363, 1.1.1.49). Catalysed by glucose-6-phosphate 1-dehydrogenase: HRE53_11435, HRE53_25630.
  Putrescine => Spermidine. S-Adenosylmethioninamine + Putrescine <=> 5'-Methylthioadenosine + Spermidine (R01920, EC 2.5.1.16). Catalysed by spermidine synthase: speE (HRE53_14330).
  Cadaverine => Aminopropylcadaverine. S-Adenosylmethioninamine + Cadaverine <=> 5'-Methylthioadenosine + Aminopropylcadaverine (R08359, EC 2.5.1.16). Catalysed by spermidine synthase: speE.
